# Protein biosynthesis > ribosome biogenesis > small ribosomal subunit (SSU) > SSU processome > pre-40S ribosomal subunit nuclear assembly > MPP10 module > assembly factor (Imp3)

Organism: Chlamydomonas reinhardtii
Source: MapMan bin assignment (PLAZA 5.0)

Genes assigned to this bin (1):
- CHLRE_03g170750v5 (uncharacterized protein)

Identifier: 17.1.3.2.1.1.1
Parent bin: Protein biosynthesis > ribosome biogenesis > small ribosomal subunit (SSU) > SSU processome > pre-40S ribosomal subunit nuclear assembly > MPP10 module
